A KEGG organism pathway
Organism: Puma concolor (puma) (Eukaryotes > Animals > Mammals > Carnivora)
The steps and any description are KEGG's general ones. This genome's genes are matched to them by orthology.

## Genes
  ATP4A (112851271): potassium-transporting ATPase alpha chain 1 [K01542; EC 7.2.2.19]
  ATP4B (112861357): potassium-transporting ATPase subunit beta [K01543; EC 7.2.2.19]
  ATP6V1A (112849312): V-type proton ATPase catalytic subunit A [K02145; EC 7.1.2.2]
  ATP6V0D1 (112857195): V-type proton ATPase subunit d 1 [K02146]
  ATP6V0D2 (112859516): V-type proton ATPase subunit d 2 [K02146]
  ATP6V1B1 (112869023): V-type proton ATPase subunit B, kidney isoform [K02147]
  ATP6V1B2 (112869974): V-type proton ATPase subunit B, brain isoform [K02147]
  ATP6V1C1 (112859502): V-type proton ATPase subunit C 1 [K02148]
  ATP6V1C2 (112864390): V-type proton ATPase subunit C 2 [K02148]
  ATP6V1D (112855805): V-type proton ATPase subunit D [K02149]
  ATP6V1E1 (112867190): V-type proton ATPase subunit E 1 isoform X1 [K02150]
  ATP6V1E2 (112869334): V-type proton ATPase subunit E 2 [K02150]
  ATP6V1F (112866600): V-type proton ATPase subunit F [K02151]
  ATP6V1G1 (112848709): V-type proton ATPase subunit G 1 isoform X1 [K02152]
  ATP6V1G2 (112853731): V-type proton ATPase subunit G 2 [K02152]
  ATP6V1G3 (112857849): V-type proton ATPase subunit G 3 isoform X1 [K02152]
  ATP6V0E1 (112861450): V-type proton ATPase subunit e 1 [K02153]
  ATP6V0E2 (112866496): LOW QUALITY PROTEIN: V-type proton ATPase subunit e 2 [K02153]
  ATP6V0A1 (112854133): V-type proton ATPase 116 kDa subunit a [K02154]
  ATP6V0A4 (112866433): V-type proton ATPase 116 kDa subunit a [K02154]
  ATP6V0A2 (112870106): V-type proton ATPase 116 kDa subunit a [K02154]
  ATP6V0C (112865056): LOW QUALITY PROTEIN: V-type proton ATPase 16 kDa proteolipid subunit [K02155]
  SLC12A7 (112861712): solute carrier family 12 (potassium/chloride transporter), member 7 [K13627]
  CA2 (112859736): carbonic anhydrase 2 [K18245; EC 4.2.1.1]

Name of this pathway: Collecting duct acid secretion - Puma concolor (puma)
KEGG pathway pcoo04966
Class: Organismal Systems > Excretory system

One of the important roles of the collecting duct segment of the kidney nephron is acid secretion. As daily food intake loads acid into the body, urinary acid excretion is essential, and urine pH can drop as low as 4.5. The alpha-intercalated cell of collecting duct is the main responsible for hydrogen secretion into the urine. The carbon dioxide, which is generated in the cells and enters from the blood, is changed to carbonic acid. This carbonic acid is divided into hydrogen ion and bicarbonate ion. Intracellular CA II catalyses the formation of these ions. The hydrogen ion is secreted into the lumen by the luminal H(+)-ATPase. The bicarbonate ion is transported to the blood side by the anion exchanger type 1. Hydrogen ion in the lumen is trapped by urinary buffers. These include ammonium and phosphate.
